Organism: Mus musculus (translated from human by orthology)
Evidence: text mining, prediction, high-throughput screens or automatic expansion of pathway diagrams; not curated as such by hand

Text-mined or predicted regulation:
1. Csk (Tyrosine-protein kinase CSK) acts on [this gene product] [Sparser; PMID 32546618]
2. Fgfr2 acts on [this gene product] [REACH; PMID 27578500]
3. Ar (Androgen receptor) induces transcription of [this gene product] [ExTRI; PMID 21372825]
4. Creb3l1 induces transcription of [this gene product] [ExTRI; PMID 24716865]
5. Transcription factors without a cited paper, each regulates transcription of [this gene product]: E2f1, Egr1, Gata3, Mitf, Stat1, Tfap2c [PAZAR, DoRothEA confidence D]; Elf5 [ReMap, DoRothEA confidence D]; Ets1 [ARACNe-GTEx, PAZAR, DoRothEA confidence D]; Gata2 [ENCODE-proximal, PAZAR, DoRothEA confidence D]
6. Phosphorylation at Tyr4 by Fgfr2 [REACH; PMID 27578500]; Csk [Sparser; PMID 32546618]

Target: Sdcbp
Identifier: O08992
Protein name: Syntenin-1